A KEGG organism pathway
Organism: Paraburkholderia megapolitana (Prokaryotes > Bacteria > Betaproteobacteria > Paraburkholderia)
Projected from a reference pathway through KEGG orthologs, so not all of it need apply to this organism.

Reaction sequence 1
(1) Sedoheptulose 7-phosphate <=> D-glycero-beta-D-manno-Heptose 7-phosphate (R05645, EC 5.3.1.28). Catalysed by D-sedoheptulose 7-phosphate isomerase: FNZ07_14345, FNZ07_18215.
(2) D-glycero-beta-D-manno-Heptose 7-phosphate => D-glycero-beta-D-manno-Heptose 1,7-bisphosphate. ATP + D-glycero-beta-D-manno-Heptose 7-phosphate <=> ADP + D-glycero-beta-D-manno-Heptose 1,7-bisphosphate (R05646, EC 2.7.1.167). Catalysed by D-glycero-beta-D-manno-heptose-7-phosphate kinase: rfaE1 (FNZ07_27940).
(3) D-glycero-beta-D-manno-Heptose 1,7-bisphosphate => D-glycero-beta-D-manno-Heptose 1-phosphate. D-glycero-beta-D-manno-Heptose 1,7-bisphosphate + H2O <=> D-glycero-beta-D-manno-Heptose 1-phosphate + Orthophosphate (R05647, EC 3.1.3.82). Catalysed by D-glycero-D-manno-heptose 1,7-bisphosphate phosphatase: FNZ07_18235, gmhB (FNZ07_30430).
(4) D-glycero-beta-D-manno-Heptose 1-phosphate => ADP-D-glycero-beta-D-manno-heptose. ATP + D-glycero-beta-D-manno-Heptose 1-phosphate <=> Diphosphate + ADP-D-glycero-beta-D-manno-heptose (R05644, EC 2.7.7.70). Catalysed by D-glycero-beta-D-manno-heptose 1-phosphate adenylyltransferase: rfaE2 (FNZ07_15035).
(5) ADP-D-glycero-beta-D-manno-heptose <=> ADP-L-glycero-beta-D-manno-heptose (R05176, EC 5.1.3.20). Catalysed by ADP-L-glycero-D-manno-heptose 6-epimerase: rfaD (FNZ07_27935).

Reaction sequence 2
(1) D-Ribulose 5-phosphate <=> D-Arabinose 5-phosphate. D-Arabinose 5-phosphate <=> D-Ribulose 5-phosphate (R01530, EC 5.3.1.13). Catalysed by arabinose-5-phosphate isomerase: FNZ07_15625.
(2) D-Arabinose 5-phosphate => 3-Deoxy-D-manno-octulosonate 8-phosphate. 3-Deoxy-D-manno-octulosonate 8-phosphate + Orthophosphate <=> Phosphoenolpyruvate + D-Arabinose 5-phosphate + H2O (R03254, EC 2.5.1.55). Catalysed by 2-dehydro-3-deoxyphosphooctonate aldolase (KDO 8-P synthase): FNZ07_25270.
(3) 3-Deoxy-D-manno-octulosonate 8-phosphate => 3-Deoxy-D-manno-octulosonate. 3-Deoxy-D-manno-octulosonate 8-phosphate + H2O <=> 3-Deoxy-D-manno-octulosonate + Orthophosphate (R03350, EC 3.1.3.45). Catalysed by 3-deoxy-D-manno-octulosonate 8-phosphate phosphatase (KDO 8-P phosphatase): FNZ07_15620.
(4) 3-Deoxy-D-manno-octulosonate => CMP-3-deoxy-D-manno-octulosonate. CTP + 3-Deoxy-D-manno-octulosonate <=> Diphosphate + CMP-3-deoxy-D-manno-octulosonate (R03351, EC 2.7.7.38). Catalysed by 3-deoxy-manno-octulosonate cytidylyltransferase (CMP-KDO synthetase): kdsB (FNZ07_29610).

Reaction sequence 3
(1) Sedoheptulose 7-phosphate <=> D-glycero-alpha-D-manno-Heptose 7-phosphate (R09769, EC 5.3.1.28). Catalysed by D-sedoheptulose 7-phosphate isomerase: FNZ07_14345, FNZ07_18215.
(2) D-glycero-alpha-D-manno-Heptose 7-phosphate => D-glycero-alpha-D-manno-Heptose 1,7-bisphosphate. D-glycero-alpha-D-manno-Heptose 7-phosphate + ATP <=> D-glycero-alpha-D-manno-Heptose 1,7-bisphosphate + ADP (R09770, EC 2.7.1.168). Catalysed by D-glycero-alpha-D-manno-heptose-7-phosphate kinase: FNZ07_18185.
(3) D-glycero-alpha-D-manno-Heptose 1,7-bisphosphate => D-glycero-alpha-D-manno-Heptose 1-phosphate. D-glycero-alpha-D-manno-Heptose 1,7-bisphosphate + H2O <=> D-glycero-alpha-D-manno-Heptose 1-phosphate + Orthophosphate (R09771, EC 3.1.3.83). Catalysed by D-glycero-D-manno-heptose 1,7-bisphosphate phosphatase: FNZ07_18235, gmhB.
(4) D-glycero-alpha-D-manno-Heptose 1-phosphate => GDP-D-glycero-alpha-D-manno-heptose. D-glycero-alpha-D-manno-Heptose 1-phosphate + GTP <=> GDP-D-glycero-alpha-D-manno-heptose + Diphosphate (R09772, EC 2.7.7.71). Catalysed by D-glycero-alpha-D-manno-heptose 1-phosphate guanylyltransferase: FNZ07_18190.

Reaction sequence 4
(1) GDP-mannose => GDP-4-dehydro-6-deoxy-D-mannose. GDP-mannose <=> GDP-4-dehydro-6-deoxy-D-mannose + H2O (R00888, EC 4.2.1.47). Catalysed by GDPmannose 4,6-dehydratase: gmd (FNZ07_22950).
(2) GDP-4-dehydro-6-deoxy-D-mannose => GDP-6-deoxy-D-talose. GDP-6-deoxy-D-talose + NAD+ <=> GDP-4-dehydro-6-deoxy-D-mannose + NADH + H+ (R03396, EC 1.1.1.135). Catalysed by GDP-6-deoxy-D-talose 4-dehydrogenase: FNZ07_18110. Alternatively: GDP-6-deoxy-D-talose + NADP+ <=> GDP-4-dehydro-6-deoxy-D-mannose + NADPH + H+ (R03398, EC 1.1.1.135). Catalysed by GDP-6-deoxy-D-talose 4-dehydrogenase: FNZ07_18110.

Reaction sequence 5
(1) UDP-N-acetyl-alpha-D-glucosamine <=> UDP-N-acetyl-D-mannosamine (R00420, EC 5.1.3.14). Catalysed by UDP-N-acetylglucosamine 2-epimerase (non-hydrolysing): FNZ07_07920, FNZ07_12625.
(2) UDP-N-acetyl-D-mannosamine => UDP-N-acetyl-D-mannosaminouronate. UDP-N-acetyl-D-mannosamine + 2 NAD+ + H2O <=> UDP-N-acetyl-D-mannosaminouronate + 2 NADH + 2 H+ (R03317, EC 1.1.1.336). Catalysed by UDP-N-acetyl-D-mannosaminuronic acid dehydrogenase: wecC (FNZ07_12620).

Reaction sequence 6 (genes listed for only part of it)
(1) D-Glucose 1-phosphate <=> CDP-glucose. CTP + D-Glucose 1-phosphate <=> Diphosphate + CDP-glucose (R00956, EC 2.7.7.33). Catalysed by glucose-1-phosphate cytidylyltransferase: rfbF (FNZ07_18210).
(2) CDP-glucose => CDP-4-dehydro-6-deoxy-D-glucose. CDP-glucose <=> CDP-4-dehydro-6-deoxy-D-glucose + H2O (R02426, EC 4.2.1.45). Catalysed by CDP-glucose 4,6-dehydratase: rfbG (FNZ07_18205).
(3) CDP-4-dehydro-6-deoxy-D-glucose => CDP-4-dehydro-3,6-dideoxy-D-glucose. CDP-4-dehydro-3,6-dideoxy-D-glucose + NAD+ + H2O <=> CDP-4-dehydro-6-deoxy-D-glucose + NADH + H+ (R03391, EC 1.17.1.1). Catalysed by CDP-4-dehydro-6-deoxyglucose reductase, E3: FNZ07_29260; CDP-4-dehydro-6-deoxyglucose reductase, E1: rfbH (FNZ07_18200). Alternatively: CDP-4-dehydro-3,6-dideoxy-D-glucose + NADP+ + H2O <=> CDP-4-dehydro-6-deoxy-D-glucose + NADPH + H+ (R03392, EC 1.17.1.1). Catalysed by CDP-4-dehydro-6-deoxyglucose reductase, E3: FNZ07_29260; CDP-4-dehydro-6-deoxyglucose reductase, E1: rfbH.
(4) CDP-4-dehydro-3,6-dideoxy-D-glucose => CDP-3,6-dideoxy-D-glucose. Reaction R04265. No gene is listed for this step.
(5) CDP-3,6-dideoxy-D-glucose <=> CDP-3,6-dideoxy-D-mannose. Reaction R04266. No gene is listed for this step.

Reaction sequence 7 (genes listed for only part of it)
(1) D-Glucose 1-phosphate => dTDP-glucose. dTTP + D-Glucose 1-phosphate <=> Diphosphate + dTDP-glucose (R02328, EC 2.7.7.24). Catalysed by glucose-1-phosphate thymidylyltransferase: rfbA (FNZ07_18125).
(2) dTDP-glucose => dTDP-4-oxo-6-deoxy-D-glucose. dTDP-glucose <=> dTDP-4-oxo-6-deoxy-D-glucose + H2O (R06513, EC 4.2.1.46). Catalysed by dTDP-glucose 4,6-dehydratase: rfbB (FNZ07_18120).
(3) dTDP-4-oxo-6-deoxy-D-glucose <=> dTDP-4-dehydro-beta-L-rhamnose (R06514, EC 5.1.3.13). Catalysed by dTDP-4-dehydrorhamnose 3,5-epimerase: rfbC (FNZ07_18130).
(4) dTDP-4-dehydro-beta-L-rhamnose => dTDP-L-rhamnose. Reaction R02777. No gene is listed for this step.

Further reactions
UDP-glucose => UDP-glucuronate. UDP-glucose + H2O + 2 NAD+ <=> UDP-glucuronate + 2 NADH + 2 H+ (R00286, EC 1.1.1.22). Catalysed by UDPglucose 6-dehydrogenase: FNZ07_22905, FNZ07_27945.
Undecaprenyl phosphate alpha-L-Ara4FN => Undecaprenyl phosphate alpha-L-Ara4N. Undecaprenyl phosphate alpha-L-Ara4FN + H2O <=> Undecaprenyl phosphate alpha-L-Ara4N + Formate (R07662, EC 3.5.1.-). Catalysed by undecaprenyl phosphate-alpha-L-ara4FN deformylase: FNZ07_22115.
D-Mannose 1-phosphate <=> GDP-mannose. GTP + D-Mannose 1-phosphate <=> Diphosphate + GDP-mannose (R00885, EC 2.7.7.13). Catalysed by mannose-1-phosphate guanylyltransferase / mannose-6-phosphate isomerase: FNZ07_21820, FNZ07_22890.
D-Glucose 1-phosphate <=> UDP-glucose. UTP + D-Glucose 1-phosphate <=> Diphosphate + UDP-glucose (R00289, EC 2.7.7.9). Catalysed by UTP--glucose-1-phosphate uridylyltransferase: galU (FNZ07_22985), galU (FNZ07_26960).
N-Acetyl-alpha-D-glucosamine 1-phosphate => UDP-N-acetyl-alpha-D-glucosamine. UTP + N-Acetyl-alpha-D-glucosamine 1-phosphate <=> Diphosphate + UDP-N-acetyl-alpha-D-glucosamine (R00416, EC 2.7.7.23). Catalysed by bifunctional UDP-N-acetylglucosamine pyrophosphorylase / glucosamine-1-phosphate N-acetyltransferase: glmU (FNZ07_32265).

Compounds on the reference map, across all species
UDP-glucose; UDP-N-acetyl-alpha-D-glucosamine; UDP-alpha-D-galactose; D-Fructose 6-phosphate; GDP-mannose; D-Glucose 1-phosphate; CMP-N-acetylneuraminate; UDP-glucuronate; UDP-N-acetyl-D-galactosamine; N-Acetylneuraminate; D-Mannose 6-phosphate; GDP-L-fucose; CDP-glucose; UDP-D-galacturonate; D-Mannose 1-phosphate; N-Acetyl-D-mannosamine; dTDP-4-dehydro-beta-L-rhamnose; dTDP-glucose; UDP-N-acetyl-D-mannosamine; CDP-4-dehydro-6-deoxy-D-glucose; GDP-4-dehydro-6-deoxy-D-mannose; CDP-abequose; UDP-L-iduronate; GDP-6-deoxy-D-talose; GDP-6-deoxy-D-mannose; dTDP-6-deoxy-beta-L-talose; dTDP-L-rhamnose; CDP-3,6-dideoxy-D-glucose; CDP-3,6-dideoxy-D-mannose; UDP-alpha-D-galactofuranose; dTDP-4-amino-4,6-dideoxy-D-glucose; CDP-4-dehydro-3,6-dideoxy-D-glucose; dTDP-4-amino-4,6-dideoxy-D-galactose; N-Acetyl-alpha-D-glucosamine 1-phosphate; UDP-N-acetyl-2-amino-2-deoxy-D-glucuronate; UDP-2-acetamido-4-dehydro-2,6-dideoxyglucose; UDP-2-acetamido-4-amino-2,4,6-trideoxy-alpha-D-glucose; dTDP-4-acetamido-4,6-dideoxy-D-glucose; UDP-N-acetyl-D-mannosaminouronate; dTDP-D-fucose; dTDP-4-oxo-6-deoxy-D-glucose; dTDP-3-oxo-6-deoxy-D-glucose; dTDP-3-amino-3,6-dideoxy-D-glucose; UDP-N-acetyl-D-galactosaminuronic acid; CDP-4-dehydro-3,6-dideoxy-D-glucose epimer; CDP-ascarylose; UDP-2,3-diacetamido-2,3-dideoxy-alpha-D-glucuronate; UDP-2,3-diacetamido-2,3-dideoxy-alpha-D-mannuronate; UDP-2-acetamido-2,6-dideoxy-beta-L-arabino-hexos-4-ulose; dTDP-3-amino-3,6-dideoxy-alpha-D-galactopyranose; dTDP-3-dehydro-6-deoxy-alpha-D-galactopyranose; UDP-4-amino-4,6-dideoxy-N-acetyl-beta-L-altrosamine; UDP-2,4-bis(acetamido)-2,4,6-trideoxy-beta-L-altropyranose; 2,4-Bis(acetamido)-2,4,6-trideoxy-beta-L-altropyranose; Pseudaminic acid; CMP-pseudaminic acid; dTDP-3-acetamido-3,6-dideoxy-alpha-D-galactopyranose; UDP-2-acetamido-3-amino-2,3-dideoxy-alpha-D-glucuronate; UDP-2-acetamido-2-deoxy-alpha-D-ribo-hex-3-uluronate; dTDP-4-acetamido-4,6-dideoxy-alpha-D-galactose; GDP-4-dehydro-3,6-dideoxy-alpha-D-mannose; GDP-beta-L-colitose; GDP-4-amino-4,6-dideoxy-alpha-D-mannose; GDP-4-acetamido-4,6-dideoxy-alpha-D-mannose; dTDP-alpha-D-fucofuranose; UDP-2-acetamido-2,6-dideoxy-beta-L-talose; UDP-2-acetamido-2,6-dideoxy-beta-L-lyxo-4-hexulose; UDP-N-acetyl-beta-L-fucosamine; UDP-2-acetamido-2-deoxy-alpha-D-galacturonamide; UDP-2,3-dideoxy-2-acetamido-3-acetamidino-alpha-D-mannuronic acid; UDP-2-acetamido-4-(D-alanylamino)-2,4,6-trideoxy-alpha-D-glucopyranose; UDP-2-acetamido-4-(D-alanylamino)-2,4,6-trideoxy-alpha-D-mannopyranose; 2-Acetamido-4-(D-alanylamino)-2,4,6-trideoxy-D-mannopyranose; 5-N-Acetyl-7-N-(D-alanyl)-legionaminic acid; CMP-5-N-acetyl-7-N-(D-alanyl)-legionaminic acid; UDP-2,4-diacetamido-2,4,6-trideoxy-beta-L-idose; UDP-2,4-diacetamido-2,4,6-trideoxy-beta-L-gulose; 2,4-Diacetamido-2,4,6-trideoxy-beta-L-gulose; 5,7-Diacetamido-3,5,7,9-tetradeoxy-L-glycero-D-galacto-non-2-ulosonic acid; CMP-5,7-diacetamido-3,5,7,9-tetradeoxy-L-glycero-D-galacto-non-2-ulosonic acid; dTDP-3-acetamido-3,6-dideoxy-alpha-D-glucose; UDP-2-acetamido-2,6-dideoxy-beta-L-mannose; UDP-2-acetamido-2,6-dideoxy-beta-L-glucose; UDP-2-acetamido-2,6-dideoxy-alpha-D-galactose; UDP-2-acetamido-2,6-dideoxy-alpha-D-glucose; UDP-2,6-dideoxy-2-acetamidino-beta-L-galactose; UDP-4-amino-4,6-dideoxy-N-acetyl-beta-L-idosamine; GDP-N-formyl-alpha-D-perosamine; UDP-2-acetamido-4-amino-2,4,6-trideoxy-D-galactose; UDP-2-acetamido-2-deoxy-L-altruronic acid

This pathway is O-Antigen nucleotide sugar biosynthesis - Paraburkholderia megapolitana.
KEGG pathway pmeg00541
Class: Metabolism > Glycan biosynthesis and metabolism

The O-antigen is a repetitive glycan polymer with a repeat unit of two to six sugar residues, and comprises the outermost and immunogenic domain of the lipopolysaccharide (map00540). Most of the sugar residues are derived from nucleotide sugars and the genes for their biosynthesis seem to be well conserved among Gram-negative bacterial species. They include UDP-sugars synthesized from Glc-1P via UDP-Glc or from GlcNAc-1P via UDP-GlcNAc, GDP-sugars synthesized from Fru-6P via GDP-Man, and dTDP-sugars and CDP-sugars synthesized from Glc-1P via dTDP-Glc and CDP-Glc, respectively. CMP-sugars are also synthesized from UDP-GlcNAc. The O-antigen nucleotide sugar biosynthesis genes often form gene clusters with glycosyltransferase genes and other processing genes such as for translocation and polymerization.

Modules complete in this genome
CMP-KDO biosynthesis, ribulose-5P => CMP-KDO (M00063)
ADP-LDmanHep biosynthesis, sedoheptulose-7P => ADP-LDmanHep (M00064)
GDP-DDmanHep biosynthesis, sedoheptulose-7P => GDP-DDmanHep (M01028)
UDP-ManNAcA biosynthesis, UDP-GlcNAc => UDP-ManNAcA (M01014)
GDP-6-deoxy-Tal biosynthesis, GDP-Man => GDP-6-deoxy-Tal (M01019)

Related pathways
Amino sugar and nucleotide sugar metabolism
